Organism: Microbacterium sediminis. Proteins placed by automatic annotation (unreviewed entries).

Member: 3-hydroxyacyl-CoA dehydrogenase (EC 1.1.1.35). Genes: A7J15_03105 (A0A1B9NFS0)
  a (3S)-3-hydroxyacyl-CoA + NAD(+) = a 3-oxoacyl-CoA + NADH + H(+) [RHEA:22432]

Pathway: fatty acid beta-oxidation (lipid metabolism) in Microbacterium sediminis.
